Isopentenyl diphosphate biosynthesis via mevalonate pathway in Irena cyanogastra

Class: Isoprenoid biosynthesis. Proteins placed by automatic annotation (unreviewed entries).

Sub-pathway: isopentenyl diphosphate from (R)-mevalonate
Step 1 of 3: mevalonate kinase (EC 2.7.1.36). Genes: Mvk (IRECYA_R03081, A0A7K9R4P8)
  (R)-mevalonate + ATP = (R)-5-phosphomevalonate + ADP + H(+) [RHEA:17065]

Not placed at a step:
Other members. Genes: Pmvk (IRECYA_R09418, A0A7K9QJA0)
